A KEGG organism pathway
Organism: Roseateles sp. DAIF2 (Prokaryotes > Bacteria > Betaproteobacteria > Roseateles)
Derived from the reference map by orthology, which does not show that the pathway is active here.

Reactions
  Phosphonoacetaldehyde => Acetaldehyde. Phosphonoacetaldehyde + H2O <=> Acetaldehyde + Orthophosphate (R00747, EC 3.11.1.1). Catalysed by phosphonoacetaldehyde hydrolase: G8A07_18080.
  alpha-D-Ribose 1-methylphosphonate 5-triphosphate => alpha-D-Ribose 1-methylphosphonate 5-phosphate. alpha-D-Ribose 1-methylphosphonate 5-triphosphate + H2O <=> alpha-D-Ribose 1-methylphosphonate 5-phosphate + Diphosphate (R10186, EC 3.6.1.63). Catalysed by alpha-D-ribose 1-methylphosphonate 5-triphosphate diphosphatase: G8A07_02670.
  2-Aminoethylphosphonate => Phosphonoacetaldehyde. 2-Aminoethylphosphonate + Pyruvate <=> Phosphonoacetaldehyde + L-Alanine (R04152, EC 2.6.1.37). Catalysed by 2-aminoethylphosphonate-pyruvate transaminase: G8A07_18075.

The pathway described above: Phosphonate and phosphinate metabolism - Roseateles sp. DAIF2
KEGG pathway kia00440
Class: Metabolism > Metabolism of other amino acids
